Organism: Mus musculus (translated from human by orthology)
Modification: phosphorylation
Evidence: text mining, prediction, high-throughput screens or automatic expansion of pathway diagrams; not curated as such by hand; the effect may be indirect

Proteins and sites reported downstream:
1. Wwtr1: Ser89 [Reactome; PMID 21205866]
2. Yap1: Ser112 [Reactome; PMID 21205866, 21832154]

Upstream protein: Amotl2